Organism: Olea europaea
Source: MapMan bin assignment (PLAZA 5.0)

Biosynthesis (2):
Oeu006476.1, Oeu048740.1

Perception and signal transduction (4):
Oeu008980.1, Oeu022917.1, Oeu034802.1, Oeu056850.1

Conjugation and degradation (4):
Oeu015699.1 Oeu015702.1 Oeu043191.1 Oeu050313.1

Transport (1):
Oeu004813.1

MapMan bin: Phytohormone action > salicylic acid
Identifier: 11.8
Parent bin: Phytohormone action
Child terms with annotated genes: Phytohormone action > salicylic acid > biosynthesis (2); Phytohormone action > salicylic acid > perception and signal transduction (4); Phytohormone action > salicylic acid > conjugation and degradation (4); Phytohormone action > salicylic acid > transport (1)
